Amino acid metabolism > degradation > branched-chain amino acid > 3-hydroxyisobutyryl-CoA hydrolase (CHY)
Cenchrus purpureus, MapMan bin assignment (PLAZA 5.0)

Identifier: 4.2.7.4
Parent bin: Amino acid metabolism > degradation > branched-chain amino acid

Genes assigned to this bin (14):
- GWHGAORA001102
- GWHGAORA001103
- GWHGAORA001109
- GWHGAORA001112
- GWHGAORA001113
- GWHGAORA001520
- GWHGAORA001522
- GWHGAORA028267
- GWHGAORA028430
- GWHGAORA028475
- GWHGAORA043441
- GWHGAORA052706
- GWHGAORA052857
- GWHGAORA052864
